Organism: Leptospirillum ferriphilum ML-04, genome GCF_000299235.1 (Other_Bacteria); 2 of 12 orthologous groups of one pathway present.

- MenH, 2-succinyl-6-hydroxy-2,4-cyclohexadiene-1-carboxylate synthase (COG0596; EC 4.2.99.20): LFML04_RS12875 (WP_014961530.1, 277 aa)
- FadM, 1,4-dihydroxy-2-naphthoyl-CoA hydrolase (COG0824; EC 3.1.2.28): LFML04_RS13155 (WP_014960890.1, 160 aa)
Not found in this genome: MenF (COG1169), MenD (COG1165), MenC (COG1441), MenE/FadK (COG0318), MenB (COG0447), MenA (COG1575), MqnA (COG1427), Add (COG1816), MtnN (COG0775), MqnD (COG2107)

Pathway or system: Menaquinone biosynthesis.
